A KEGG organism pathway
Organism: Brucella microti (Prokaryotes > Bacteria > Alphaproteobacteria > Brucella)
The steps and any description are KEGG's general ones. This genome's genes are matched to them by orthology.

## Reactions
* Lactoyl-CoA => (S)-Lactate. Lactoyl-CoA + Acetate <=> (S)-Lactate + Acetyl-CoA (R05508, EC 2.8.3.1). Catalysed by propionate CoA-transferase: BMI_I2069.
* Acrylamide => Acrylic acid. Acrylic acid + Ammonia <=> Acrylamide + H2O (R05551, EC 3.5.1.4). Catalysed by amidase: BMI_II1104, BMI_II99.
* 3-Vinylcatechol => 2-Hydroxy-6-oxoocta-2,4,7-trienoate. 3-Vinylcatechol + Oxygen <=> 2-Hydroxy-6-oxoocta-2,4,7-trienoate (R05404, EC 1.13.11.2). Catalysed by catechol 2,3-dioxygenase: BMI_I845.
* 2-Phenylacetamide => Phenylacetic acid. 2-Phenylacetamide + H2O <=> Phenylacetic acid + Ammonia (R02540, EC 3.5.1.4). Catalysed by amidase: BMI_II1104, BMI_II99.

Name of this pathway: Styrene degradation - Brucella microti
KEGG pathway bmr00643
Class: Metabolism > Xenobiotics biodegradation and metabolism
